O-Antigen nucleotide sugar biosynthesis - Caldicellulosiruptor changbaiensis
KEGG pathway ccha00541
Organism: Caldicellulosiruptor changbaiensis (Prokaryotes > Bacteria > other Bacillota > Caldicellulosiruptor)
The steps and any description are KEGG's general ones. This genome's genes are matched to them by orthology.
Class: Metabolism > Glycan biosynthesis and metabolism

## dTDP-L-Rha biosynthesis, Glc-1P => dTDP-L-Rha (module M00793, complete in this genome)
1. D-Glucose 1-phosphate => dTDP-glucose. dTTP + D-Glucose 1-phosphate <=> Diphosphate + dTDP-glucose (R02328, EC 2.7.7.24). Catalysed by glucose-1-phosphate thymidylyltransferase: rfbA (ELD05_13570).
2. dTDP-glucose => dTDP-4-oxo-6-deoxy-D-glucose. dTDP-glucose <=> dTDP-4-oxo-6-deoxy-D-glucose + H2O (R06513, EC 4.2.1.46). Catalysed by dTDP-glucose 4,6-dehydratase: rfbB (ELD05_13555).
3. dTDP-4-oxo-6-deoxy-D-glucose <=> dTDP-4-dehydro-beta-L-rhamnose (R06514, EC 5.1.3.13). Catalysed by dTDP-4-dehydrorhamnose 3,5-epimerase: rfbC (ELD05_13565).
4. dTDP-4-dehydro-beta-L-rhamnose => dTDP-L-rhamnose. dTDP-L-rhamnose + NADP+ <=> dTDP-4-dehydro-beta-L-rhamnose + NADPH + H+ (R02777, EC 1.1.1.133). Catalysed by dTDP-4-dehydrorhamnose reductase: rfbD (ELD05_13560).

## UDP-ManNAc3NAcA biosynthesis, UDP-GlcNAc => UDP-ManNAc3NAcA (module M01035, partly present)
1. UDP-N-acetyl-alpha-D-glucosamine => UDP-N-acetyl-2-amino-2-deoxy-D-glucuronate. UDP-N-acetyl-alpha-D-glucosamine + 2 NAD+ + H2O <=> UDP-N-acetyl-2-amino-2-deoxy-D-glucuronate + 2 NADH + 2 H+ (R00421, EC 1.1.1.136). Catalysed by UDP-N-acetyl-D-glucosamine dehydrogenase: ELD05_07310, ELD05_09285.
2. UDP-N-acetyl-2-amino-2-deoxy-D-glucuronate => UDP-2-acetamido-2-deoxy-alpha-D-ribo-hex-3-uluronate. UDP-N-acetyl-2-amino-2-deoxy-D-glucuronate + NAD+ <=> UDP-2-acetamido-2-deoxy-alpha-D-ribo-hex-3-uluronate + NADH + H+ (R10140, EC 1.1.1.335). Catalysed by UDP-N-acetyl-2-amino-2-deoxyglucuronate dehydrogenase: ELD05_07305, ELD05_12070.
3. UDP-2-acetamido-2-deoxy-alpha-D-ribo-hex-3-uluronate => UDP-2-acetamido-3-amino-2,3-dideoxy-alpha-D-glucuronate. Reaction R10141. No gene is listed for this step.
4. UDP-2-acetamido-3-amino-2,3-dideoxy-alpha-D-glucuronate => UDP-2,3-diacetamido-2,3-dideoxy-alpha-D-glucuronate. Acetyl-CoA + UDP-2-acetamido-3-amino-2,3-dideoxy-alpha-D-glucuronate <=> CoA + UDP-2,3-diacetamido-2,3-dideoxy-alpha-D-glucuronate (R10100, EC 2.3.1.201). Catalysed by UDP-2-acetamido-3-amino-2,3-dideoxy-glucuronate N-acetyltransferase: ELD05_07300.
5. UDP-2,3-diacetamido-2,3-dideoxy-alpha-D-glucuronate => UDP-2,3-diacetamido-2,3-dideoxy-alpha-D-mannuronate. Reaction R09600. No gene is listed for this step.

## CMP-Leg5Ac7Ac biosynthesis, UDP-BacNAc4NAc => CMP-Leg5Ac7Ac (module M01011, partly present)
1. UDP-N,N'-diacetylbacillosamine => 2,4-Diacetamido-2,4,6-trideoxy-D-mannopyranose. UDP-N,N'-diacetylbacillosamine + H2O <=> UDP + 2,4-Diacetamido-2,4,6-trideoxy-D-mannopyranose (R10187, EC 3.2.1.184). Catalysed by GDP/UDP-N,N'-diacetylbacillosamine 2-epimerase (hydrolysing): neuC (ELD05_07920).
2. 2,4-Diacetamido-2,4,6-trideoxy-D-mannopyranose => N,N'-Diacetyllegionaminate. 2,4-Diacetamido-2,4,6-trideoxy-D-mannopyranose + Phosphoenolpyruvate + H2O <=> N,N'-Diacetyllegionaminate + Orthophosphate (R10304, EC 2.5.1.101). Catalysed by N,N'-diacetyllegionaminate synthase: neuB (ELD05_07925).
3. N,N'-Diacetyllegionaminate => CMP-N,N'-diacetyllegionaminate. Reaction R10182. No gene is listed for this step.

## Further reactions
GDP-4-dehydro-6-deoxy-D-mannose => GDP-4-amino-4,6-dideoxy-alpha-D-mannose. GDP-4-amino-4,6-dideoxy-alpha-D-mannose + 2-Oxoglutarate <=> GDP-4-dehydro-6-deoxy-D-mannose + L-Glutamate (R10460, EC 2.6.1.102). Catalysed by perosamine synthetase: ELD05_07905.
UDP-N-acetyl-alpha-D-glucosamine <=> UDP-N-acetyl-D-mannosamine (R00420, EC 5.1.3.14). Catalysed by UDP-N-acetylglucosamine 2-epimerase (non-hydrolysing): ELD05_09860.
D-Mannose 1-phosphate <=> GDP-mannose. GTP + D-Mannose 1-phosphate <=> Diphosphate + GDP-mannose (R00885, EC 2.7.7.13). Catalysed by mannose-1-phosphate guanylyltransferase: ELD05_01395, ELD05_06060; mannose-1-phosphate guanylyltransferase / phosphomannomutase: ELD05_00715.
D-Glucose 1-phosphate <=> UDP-glucose. UTP + D-Glucose 1-phosphate <=> Diphosphate + UDP-glucose (R00289, EC 2.7.7.9). Catalysed by UTP--glucose-1-phosphate uridylyltransferase: galU (ELD05_08425).
N-Acetyl-alpha-D-glucosamine 1-phosphate => UDP-N-acetyl-alpha-D-glucosamine. UTP + N-Acetyl-alpha-D-glucosamine 1-phosphate <=> Diphosphate + UDP-N-acetyl-alpha-D-glucosamine (R00416, EC 2.7.7.23). Catalysed by bifunctional UDP-N-acetylglucosamine pyrophosphorylase / glucosamine-1-phosphate N-acetyltransferase: glmU (ELD05_02980).

## Modules complete in this genome
dTDP-L-Rha biosynthesis, Glc-1P => dTDP-L-Rha (M00793)
